Lipoprotein biosynthesis (signal peptide cleavage) in Streptomyces cyaneochromogenes

Class: Protein modification. Proteins placed by automatic annotation (unreviewed entries).

Other members. Genes: lspA (EJ357_12175, A0A3Q9EMC2)
